IMP biosynthesis via salvage pathway in Pomatostomus ruficeps

Class: Purine metabolism. Proteins placed by automatic annotation (unreviewed entries).

Sub-pathway: IMP from hypoxanthine
Step 1 of 1: hypoxanthine phosphoribosyltransferase (EC 2.4.2.8). Genes: Prtfdc1 (POSRUF_R04833, A0A7L2T852)
  IMP + diphosphate = hypoxanthine + 5-phospho-alpha-D-ribose 1-diphosphate [RHEA:17973]
Step 1 of 1: hypoxanthine phosphoribosyltransferase (EC 2.4.2.8). Genes: Hprt1_0 (POSRUF_R11172, A0A7L2T1Y1)
  GMP + diphosphate = guanine + 5-phospho-alpha-D-ribose 1-diphosphate [RHEA:25424]
  IMP + diphosphate = hypoxanthine + 5-phospho-alpha-D-ribose 1-diphosphate [RHEA:17973]

Not placed at a step:
Other members. Genes: Ampd2_0 (POSRUF_R03398, A0A7L2T2R0), Ampd1 (POSRUF_R07050, A0A7L2T9A2), Ampd3 (POSRUF_R04783, A0A7L2TNF1)
